One subsystem of Gut microbiome atlas model msp_0962, a genome-scale metabolic model of unclassified Anaerotruncus (metagenomic species pangenome msp_0962): 6 reactions.
The model file names no subsystems; reactions are grouped by the subsystem or pathway that their identifiers have in BiGG, VMH, KEGG or MetaCyc, so a group may be only a fragment of its pathway.

reaction | equation | compartment | EC | gene rule | PMID
beta-D-Galactosyl-1,4-beta-D-glucosylceramide galactohydrolase | H2O + LacCer => beta D-Galactose + Glucocerebroside | cytosol | 3.2.1.23 | - | -
D-Glucosyl-N-acylsphingosine glucohydrolase | H2O + Glucocerebroside => D-Glucose + Ceramide | cytosol | 3.2.1.45 | - | -
Acylneuraminyl hydrolase | H2O + GM4 => Neu5Ac + Cerebroside | cytosol | 3.2.1.18 | - | -
Sulfatide sulfohydrolase | H2O + Sulfatide => Sulfate + H+ + Cerebroside | cytosol | 3.1.6.1, 3.1.6.8 | - | -
beta-D-Galactosyl-1,4-beta-D-glucosylceramide galactohydrolase | H2O + LacCer => Galactose + Glucocerebroside | cytosol | 3.2.1.23 | - | -
Digalactosylceramide galactohydrolase | H2O + Digalactosylceramide => Galactose + Cerebroside | cytosol | 3.2.1.22 | - | -

Subsystem: Sphingolipid metabolism